trans-lycopene biosynthesis II (oxygenic phototrophs and green sulfur bacteria)

Organism: Zea mays HP301
Source: MaizeGDB_E2P2_HP301 E2P2 pathway table (computationally predicted pathway/genome database)

Steps:
1. 2 geranylgeranyl diphosphate => prephytoene diphosphate + diphosphate (EC 2.5.1.32; 2.5.1.32-RXN)
   no enzyme is linked to this step in the database
2. prephytoene diphosphate => 15-cis-phytoene + diphosphate (EC 2.5.1.32; RXNARA-8002)
   no enzyme is linked to this step in the database
3. 15-cis-phytoene + a plastoquinone => 15,9'-di-cis-phytofluene + a plastoquinol (RXN-12243)
   no enzyme is linked to this step in the database
4. 15,9'-di-cis-phytofluene + a plastoquinone => 9,15,9'-tri-cis-ζ-carotene + a plastoquinol (RXN-12244)
   no enzyme is linked to this step in the database
5. 9,15,9'-tri-cis-ζ-carotene <=> 9,9'-di-cis-ζ-carotene (EC 5.2.1.12; RXN-11354; spontaneous)
   enzyme: zeta-carotene isomerase, encoded by Zm00027ab414520
6. 9,9'-di-cis-ζ-carotene + an electron-transfer quinone => 7,9,9'-cis-neurosporene + an electron-transfer quinol (RXN-11356)
   no enzyme is linked to this step in the database
7. 7,9,9'-cis-neurosporene + an electron-transfer quinone => prolycopene + an electron-transfer quinol (RXN-11357)
   no enzyme is linked to this step in the database
8. prolycopene => all-trans-lycopene (EC 5.2.1.13; RXN-8042)
   enzyme: prolycopene isomerase, encoded by Zm00027ab114970, Zm00027ab203660, Zm00027ab214810, Zm00027ab407330

Genes (5): Zm00027ab414520, Zm00027ab114970, Zm00027ab203660, Zm00027ab214810, Zm00027ab407330

Identifier: PWY-6475
Pathway class: Lycopene Biosynthesis
Linked pathways: geranylgeranyl diphosphate -> geranylgeranyl diphosphate biosynthesis
Evidence in the reference record: computational

Summary (from the reference record of this pathway):
General Background all-trans-lycopene is a bright red carotenoid pigment and phytochemical found in many photosynthetic organisms. Its name is derived from the name of the tomato plant, Solanum lycopersicum, in which it is found in large amounts. all-trans-lycopene is an important intermediate in the biosynthesis of many carotenoids, which are responsible for pigmentation, photosynthesis, and photo-protection in plants, algae, and other photosynthetic organisms. About This Pathway The first committed step of carotenoid biosynthesis is that of the formation of 15-cis-phytoene from all-trans-geranyl-geranyl diphosphate. This conversion is in fact a two-step reaction catalyzed by the enzyme phytoene synthase. Bacteria and plants differ in their conversion of 15-cis-phytoene to all-trans-lycopene. This pathway describes the pathway found in plant and cyanobacteria, while the bacterial pathway is described in trans-lycopene biosynthesis I (bacteria). The first committed step of carotenoid biosynthesis is that of the formation of 15-cis-phytoene from all-trans-geranyl-geranyl diphosphate. This conversion is in fact a two-step reaction catalyzed by the enzyme phytoene synthase. In plants 15-cis-phytoene then undergoes a series of four desaturation reactions leading to the formation of all-trans-lycopene via 9,15,9'-tri-cis-ζ-carotene, 9,9'-di-cis-ζ-carotene and prolycopene. To catalyze this transofrmation, plants and cyanobacteria require two phylogenetically related desaturases and two isomerases, encoded by PDS, Z-ISO, ZDS and CRTISO. The first desaturase, phytoene desaturase (PDS), removes two hydrogens and introduces trans double bonds at 11 and 11', along with a cis bond at the 9 and 9' double bond positions, producing 9,15,9'-tri-cis-ζ-carotene which is isomerized at the 15-cis double bond to 9,9'-di-cis-ζ-carotene by ζ-carotene isomerase (Z-ISO). The downstream steps in the pathway are still under investigation. In one proposed route for all-trans-lycopene formation, the second desaturase, ζ-carotene desaturase (ZDS), removes two hydrogens and introduces cis double bonds at the 7 and 7' positions, leading to formation of conjugated cis double bonds at 7,9 and 7', 9'. Finally, the second isomerase, carotene isomerase (CRTISO), isomerizes the cis double bonds at 7,9 and 7', 9', producing all-trans-lycopene [PMID 18948076, 20335404]. The accumulation of prolycopene in tangerine tomato mutants [PMID 15557094], as well as the biochemical activities tested for CRTISO and ZDS support the existence of this branch of the pathway [PMID 18948076, 15557094]. However, in vitro enzymatic assays reveal that carotene isomerase (CRTISO) can also act directly on 7,9,9'-cis-neurosporene indicating that an isomerization of this intermediate might precede the second desaturation. If this is the case, then the following reaction from 9'-cis-neurosporene to 7',9'-cis-lycopene would be expected to be catalyzed by a ZDS enzyme. The final proposed step in this pathway has not been experimentally verified but researchers hypothesize that CRTISO would catalyze this alternate reaction that leads to the production of all-trans-lycopene [PMID 15557094]. Additional assays revealed that plants use oxidized plastoquinones as electron acceptors in the desaturation sequence. Further research will be required to determine whether different plant species use one or more of these alternative routes for producing all-trans-lycopene in vivo.
